(R)-mevalonate biosynthesis in Coffea canephora

Class: Metabolic intermediate biosynthesis. Proteins placed by automatic annotation (unreviewed entries).

Sub-pathway: (R)-mevalonate from acetyl-CoA
Step 2 of 3: hydroxymethylglutaryl-CoA synthase (EC 2.3.3.10). Genes: GSCOC_T00030296001 (A0A068UNK5)
  acetoacetyl-CoA + acetyl-CoA + H2O = (3S)-3-hydroxy-3-methylglutaryl-CoA + CoA + H(+) [RHEA:10188]
Step 3 of 3: hydroxymethylglutaryl-CoA reductase (NADPH) (EC 1.1.1.34). Genes: GSCOC_T00036907001 (A0A068U0D7), GSCOC_T00024470001 (A0A068UI20)
  (R)-mevalonate + 2 NADP(+) + CoA = (3S)-3-hydroxy-3-methylglutaryl-CoA + 2 NADPH + 2 H(+) [RHEA:15989]
